Organism: Saccharibacillus brassicae ATSA2, genome GCF_006542275.1 (Bacilli); 4 of 7 orthologous groups of one pathway present.

- NrdD, Anaerobic ribonucleoside-triphosphate reductase (COG1328; EC 1.1.98.6): FFV09_RS13485 (WP_141448315.1, 684 aa)
- Dut, dUTP pyrophosphatase (dUTPase) (COG0756; EC 3.6.1.23): FFV09_RS19830 (WP_170315089.1, 148 aa)
- ThyA, Thymidylate synthase (COG0207; EC 2.1.1.45): FFV09_RS22565 (WP_141449938.1, 264 aa)
- Tmk, Thymidylate kinase (COG0125; EC 2.7.4.9): FFV09_RS10700 (WP_141447820.1, 218 aa)
Not found in this genome: Dcd (COG0717), Dut2 (COG4508), ThyX (COG1351)

Pathway or system: Thymidylate biosynthesis.
